Pathway: Lipoic acid metabolism - Halobaculum roseum
KEGG pathway hre00785
Organism: Halobaculum roseum (Prokaryotes > Archaea > Methanobacteriota > Halobaculum)
Genes are placed on KEGG's reference pathway by orthology. The organism may not use every step.
Class: Metabolism > Metabolism of cofactors and vitamins

Pyruvate oxidation, pyruvate => acetyl-CoA (module M00307, complete in this genome)
1) Pyruvate + Thiamin diphosphate => 2-(alpha-Hydroxyethyl)thiamine diphosphate. Pyruvate + Thiamin diphosphate <=> 2-(alpha-Hydroxyethyl)thiamine diphosphate + CO2 (R00014, EC 1.2.4.1). Catalysed by pyruvate dehydrogenase E1 component subunit alpha: K6T36_06510, pdhA (K6T36_08450), K6T36_12950; pyruvate dehydrogenase E1 component subunit beta: K6T36_08445.
2) 2-(alpha-Hydroxyethyl)thiamine diphosphate + Enzyme N6-(lipoyl)lysine <=> [Dihydrolipoyllysine-residue acetyltransferase] S-acetyldihydrolipoyllysine + Thiamin diphosphate (R03270, EC 1.2.4.1). Catalysed by pyruvate dehydrogenase E1 component subunit alpha: K6T36_06510, pdhA, K6T36_12950; pyruvate dehydrogenase E1 component subunit beta: K6T36_08445.
3) [Dihydrolipoyllysine-residue acetyltransferase] S-acetyldihydrolipoyllysine => Acetyl-CoA + Enzyme N6-(dihydrolipoyl)lysine. Acetyl-CoA + Enzyme N6-(dihydrolipoyl)lysine <=> CoA + [Dihydrolipoyllysine-residue acetyltransferase] S-acetyldihydrolipoyllysine (R02569, EC 2.3.1.12). Catalysed by pyruvate dehydrogenase E2 component (dihydrolipoyllysine-residue acetyltransferase): K6T36_08440.
Alternative to steps 1-3: Pyruvate => Acetyl-CoA. Pyruvate + CoA + NAD+ <=> Acetyl-CoA + CO2 + NADH + H+ (R00209, EC 1.2.1.104). Catalysed by pyruvate dehydrogenase E1 component subunit alpha: K6T36_06510, pdhA, K6T36_12950; pyruvate dehydrogenase E1 component subunit beta: K6T36_08445; dihydrolipoyl dehydrogenase: lpdA (K6T36_07995); pyruvate dehydrogenase E2 component (dihydrolipoyllysine-residue acetyltransferase): K6T36_08440. Alternatively: 2 Reduced ferredoxin + Acetyl-CoA + CO2 + 2 H+ <=> 2 Oxidized ferredoxin + Pyruvate + CoA (R01196, EC 1.2.7.1). Catalysed by pyruvate ferredoxin oxidoreductase alpha subunit: K6T36_02930; pyruvate ferredoxin oxidoreductase beta subunit: K6T36_02935.
4) Enzyme N6-(dihydrolipoyl)lysine <=> Enzyme N6-(lipoyl)lysine. Enzyme N6-(dihydrolipoyl)lysine + NAD+ <=> Enzyme N6-(lipoyl)lysine + NADH + H+ (R07618, EC 1.8.1.4). Catalysed by dihydrolipoyl dehydrogenase: lpdA.

Glycine cleavage system (module M00621, complete in this genome)
1) Glycine + Lipoylprotein <=> [Protein]-S8-aminomethyldihydrolipoyllysine + CO2 (R03425, EC 1.4.4.2). Catalysed by glycine cleavage system P protein (glycine dehydrogenase) subunit 1: gcvPA (K6T36_12710); glycine cleavage system P protein (glycine dehydrogenase) subunit 2: gcvPB (K6T36_12715).
2) [Protein]-S8-aminomethyldihydrolipoyllysine + Tetrahydrofolate <=> Dihydrolipoylprotein + 5,10-Methylenetetrahydrofolate + Ammonia (R04125, EC 2.1.2.10). Catalysed by glycine cleavage system T protein (aminomethyltransferase): K6T36_12255, gcvT (K6T36_12690).
3) Dihydrolipoylprotein <=> Lipoylprotein. Dihydrolipoylprotein + NAD+ <=> Lipoylprotein + NADH + H+ (R03815, EC 1.8.1.4). Catalysed by dihydrolipoyl dehydrogenase: lpdA.
4) From the substrate of step 2: Glycine + Tetrahydrofolate => Ammonia + 5,10-Methylenetetrahydrofolate. Glycine + Tetrahydrofolate + NAD+ <=> 5,10-Methylenetetrahydrofolate + Ammonia + CO2 + NADH + H+ (R01221, EC 1.4.1.27). Catalysed by glycine cleavage system P protein (glycine dehydrogenase) subunit 1: gcvPA; glycine cleavage system P protein (glycine dehydrogenase) subunit 2: gcvPB; dihydrolipoyl dehydrogenase: lpdA; glycine cleavage system T protein (aminomethyltransferase): K6T36_12255, gcvT; glycine cleavage system H protein: gcvH (K6T36_12695).

Lipoic acid biosynthesis, plants and bacteria, octanoyl-ACP => dihydrolipoyl-E2/H (module M00881, partly present)
1) Octanoyl-[acp] => [Lipoyl-carrier protein E2]-N6-octanoyl-L-lysine. Reaction R12427. No gene is listed for this step.
2) [Lipoyl-carrier protein E2]-N6-octanoyl-L-lysine => Enzyme N6-(dihydrolipoyl)lysine. [Lipoyl-carrier protein E2]-N6-octanoyl-L-lysine + [Fe-S] cluster scaffold protein carrying a [4Fe-4S]2+ cluster + 2 S-Adenosyl-L-methionine + 2 Reduced [2Fe-2S] ferredoxin + 8 H+ <=> Enzyme N6-(dihydrolipoyl)lysine + [Fe-S] cluster scaffold protein + 2 Hydrogen sulfide + 4 Fe2+ + 2 L-Methionine + 2 5'-Deoxyadenosine + 2 Oxidized [2Fe-2S] ferredoxin (R12423, EC 2.8.1.8). Catalysed by lipoyl synthase: lipA (K6T36_08455).
3) From the substrate of step 1: Octanoyl-[acp] => [Glycine cleavage system H]-N6-octanoyl-L-lysine. Reaction R12428. No gene is listed for this step.
4) [Glycine cleavage system H]-N6-octanoyl-L-lysine => Dihydrolipoylprotein. [Glycine cleavage system H]-N6-octanoyl-L-lysine + [Fe-S] cluster scaffold protein carrying a [4Fe-4S]2+ cluster + 2 S-Adenosyl-L-methionine + 2 Reduced [2Fe-2S] ferredoxin + 8 H+ <=> Dihydrolipoylprotein + [Fe-S] cluster scaffold protein + 2 Hydrogen sulfide + 4 Fe2+ + 2 L-Methionine + 2 5'-Deoxyadenosine + 2 Oxidized [2Fe-2S] ferredoxin (R12424, EC 2.8.1.8). Catalysed by lipoyl synthase: lipA.

Further reactions
Dihydrolipoylprotein => Enzyme N6-(dihydrolipoyl)lysine. Dihydrolipoylprotein + Lipoyl-carrier protein E2 <=> Glycine cleavage system H + Enzyme N6-(dihydrolipoyl)lysine (R12432, EC 2.3.1.204). Catalysed by lipoyl-[GcvH]:protein N-lipoyltransferase: K6T36_08060.
(R)-Lipoate => Lipoyl-AMP. ATP + (R)-Lipoate <=> Diphosphate + Lipoyl-AMP (R07770, EC 6.3.1.20). Catalysed by lipoate---protein ligase: K6T36_12080.
Octanoic acid => [Lipoyl-carrier protein E2]-N6-octanoyl-L-lysine. ATP + Octanoic acid + Lipoyl-carrier protein E2 <=> [Lipoyl-carrier protein E2]-N6-octanoyl-L-lysine + AMP + Diphosphate (R12429, EC 6.3.1.20). Catalysed by lipoate---protein ligase: K6T36_12080.
(R)-Lipoate => Lipoylprotein. ATP + (R)-Lipoate + Glycine cleavage system H <=> Lipoylprotein + AMP + Diphosphate (R12433, EC 6.3.1.20). Catalysed by lipoate---protein ligase: K6T36_12080.
Dihydrolipoate => Dihydrolipoyl-AMP. ATP + Dihydrolipoate <=> Dihydrolipoyl-AMP + Diphosphate (R12434). Catalysed by lipoate---protein ligase: K6T36_12080.
(R)-Lipoate => Enzyme N6-(lipoyl)lysine. ATP + (R)-Lipoate + Lipoyl-carrier protein E2 <=> Enzyme N6-(lipoyl)lysine + AMP + Diphosphate (R12449, EC 6.3.1.20). Catalysed by lipoate---protein ligase: K6T36_12080.

Modules complete in this genome
Glycine cleavage system (M00621)
Pyruvate oxidation, pyruvate => acetyl-CoA (M00307)
